Organism: Methylobacterium mesophilicum SR1.6/6. Proteins placed by automatic annotation (unreviewed entries).

Sub-pathway: S-adenosyl-L-methionine from L-methionine
Step 1 of 1: methionine adenosyltransferase (EC 2.5.1.6). Genes: metK (MMSR116_09490, A0A6B9FK27)
  L-methionine + ATP + H2O = S-adenosyl-L-methionine + phosphate + diphosphate [RHEA:21080]

Pathway: S-adenosyl-L-methionine biosynthesis (amino-acid biosynthesis) in Methylobacterium mesophilicum SR1.6/6.
